MapMan bin: Protein translocation > nucleus
Species: Tarenaya hassleriana
Database: MapMan bin assignment (PLAZA 5.0)
Identifier: 23.5
Parent bin: Protein translocation
Child terms with annotated genes: Protein translocation > nucleus > nucleocytoplasmic transport (79)

Protein translocation > nucleus > nucleocytoplasmic transport (79):
- THA.LOC104799654
- THA.LOC104800749
- THA.LOC104800912
- THA.LOC104801294
- THA.LOC104802481
- THA.LOC104802918
- THA.LOC104803420
- THA.LOC104803556
- THA.LOC104803757
- THA.LOC104804319
- THA.LOC104805290
- THA.LOC104805370
- THA.LOC104805711
- THA.LOC104805768
- THA.LOC104806451
- THA.LOC104806485
- THA.LOC104807512
- THA.LOC104807532
- THA.LOC104808055
- THA.LOC104808446
- THA.LOC104808989
- THA.LOC104809224
- THA.LOC104809514
- THA.LOC104810067
- THA.LOC104810518
- THA.LOC104810627
- THA.LOC104811044
- THA.LOC104811074
- THA.LOC104811908
- THA.LOC104812251
- THA.LOC104812443
- THA.LOC104812445
- THA.LOC104813306
- THA.LOC104813581
- THA.LOC104814197
- THA.LOC104814894
- THA.LOC104815105
- THA.LOC104815358
- THA.LOC104815529
- THA.LOC104815809
- THA.LOC104815866
- THA.LOC104816324
- THA.LOC104816476
- THA.LOC104816588
- THA.LOC104816862
- THA.LOC104817368
- THA.LOC104817509
- THA.LOC104817965
- THA.LOC104818004
- THA.LOC104818250
- THA.LOC104818481
- THA.LOC104818782
- THA.LOC104818897
- THA.LOC104819430
- THA.LOC104819659
- THA.LOC104819823
- THA.LOC104820277
- THA.LOC104820584
- THA.LOC104820879
- THA.LOC104821698
- THA.LOC104821791
- THA.LOC104822664
- THA.LOC104822690
- THA.LOC104823049
- THA.LOC104823155
- THA.LOC104823290
- THA.LOC104823298
- THA.LOC104823610
- THA.LOC104823681
- THA.LOC104824773
- THA.LOC104824943
- THA.LOC104825494
- THA.LOC104825515
- THA.LOC104825950
- THA.LOC104826282
- THA.LOC104826824
- THA.LOC104826852
- THA.LOC104827087
- THA.LOC104827286
